Protein biosynthesis > ribosome biogenesis > small ribosomal subunit (SSU) > SSU processome > pre-40S ribosomal subunit nuclear assembly > MPP10 module > assembly factor (Mpp10)
Oryza alta, MapMan bin assignment (PLAZA 5.0)

Identifier: 17.1.3.2.1.1.3
Parent bin: Protein biosynthesis > ribosome biogenesis > small ribosomal subunit (SSU) > SSU processome > pre-40S ribosomal subunit nuclear assembly > MPP10 module

Genes assigned to this bin (4):
GWHGAZTO062547 GWHGAZTO013586 GWHGAZTO010334 GWHGAZTO065524
